# Vesicle trafficking > post-Golgi trafficking > clathrin coated vesicle (CCV) machinery > CCV accessory factor activities

Organism: Sorghum bicolor
Source: MapMan bin assignment (PLAZA 5.0)

Vesicle trafficking > post-Golgi trafficking > clathrin coated vesicle (CCV) machinery > CCV accessory factor activities > adaptor protein (ECA1/2) (5):
- LOC8058476 (putative clathrin assembly protein At1g03050)
- LOC8061575 (putative clathrin assembly protein At5g57200)
- LOC8068056 (putative clathrin assembly protein At2g01600)
- LOC8069010 (putative clathrin assembly protein At2g01600)
- LOC8077199 (putative clathrin assembly protein At5g57200)

Vesicle trafficking > post-Golgi trafficking > clathrin coated vesicle (CCV) machinery > CCV accessory factor activities > regulatory protein (MTV1) (1):
- LOC8078098 (tRNase Z TRZ3, mitochondrial)

Vesicle trafficking > post-Golgi trafficking > clathrin coated vesicle (CCV) machinery > CCV accessory factor activities > clathrin uncoating protein (AUL) (6):
LOC8068810 LOC8083807 LOC8054247 LOC8082075 LOC8075339 LOC8058204

Vesicle trafficking > post-Golgi trafficking > clathrin coated vesicle (CCV) machinery > CCV accessory factor activities > clathrin assembly protein (PICALM9) (2):
- LOC8062765 (putative clathrin assembly protein At1g25240)
- LOC8083520 (putative clathrin assembly protein At1g25240)

Identifier: 22.3.1.8
Parent bin: Vesicle trafficking > post-Golgi trafficking > clathrin coated vesicle (CCV) machinery
Child terms with annotated genes: Vesicle trafficking > post-Golgi trafficking > clathrin coated vesicle (CCV) machinery > CCV accessory factor activities > adaptor protein (ECA1/2) (5); Vesicle trafficking > post-Golgi trafficking > clathrin coated vesicle (CCV) machinery > CCV accessory factor activities > regulatory protein (MTV1) (1); Vesicle trafficking > post-Golgi trafficking > clathrin coated vesicle (CCV) machinery > CCV accessory factor activities > clathrin uncoating protein (AUL) (6); Vesicle trafficking > post-Golgi trafficking > clathrin coated vesicle (CCV) machinery > CCV accessory factor activities > clathrin assembly protein (PICALM9) (2)
